Peptidoglycan biosynthesis in Pseudidiomarina sediminum

Class: Cell wall biogenesis. Proteins placed by automatic annotation (unreviewed entries).

Member: D-alanine--D-alanine ligase (EC 6.3.2.4). Genes: ddl (CWI80_04905, A0A432Z9Q7)
  2 D-alanine + ATP = D-alanyl-D-alanine + ADP + phosphate + H(+) [RHEA:11224]
Member: UDP-N-acetylmuramate dehydrogenase (EC 1.3.1.98). Genes: murB (CWI80_07090, A0A432Z371)
  UDP-N-acetyl-alpha-D-muramate + NADP(+) = UDP-N-acetyl-3-O-(1-carboxyvinyl)-alpha-D-glucosamine + NADPH + H(+) [RHEA:12248]
Member: UDP-N-acetylmuramoyl-L-alanine--D-glutamate ligase (EC 6.3.2.9). Genes: murD (CWI80_04925, A0A432Z9S4)
  UDP-N-acetyl-alpha-D-muramoyl-L-alanine + D-glutamate + ATP = UDP-N-acetyl-alpha-D-muramoyl-L-alanyl-D-glutamate + ADP + phosphate + H(+) [RHEA:16429]
Member: UDP-N-acetylglucosamine 1-carboxyvinyltransferase (EC 2.5.1.7). Genes: murA (CWI80_05065, A0A432Z9Y7)
  phosphoenolpyruvate + UDP-N-acetyl-alpha-D-glucosamine = UDP-N-acetyl-3-O-(1-carboxyvinyl)-alpha-D-glucosamine + phosphate [RHEA:18681]
Member: UDP-N-acetylmuramate--L-alanine ligase (EC 6.3.2.8). Genes: murC (CWI80_04910, A0A432Z9R1)
  UDP-N-acetyl-alpha-D-muramate + L-alanine + ATP = UDP-N-acetyl-alpha-D-muramoyl-L-alanine + ADP + phosphate + H(+) [RHEA:23372]
Member: UDP-N-acetylmuramoyl-L-alanyl-D-glutamate--2,6-diaminopimelate ligase (EC 6.3.2.13). Genes: murE (CWI80_04940, A0A432Z9X5)
  UDP-N-acetyl-alpha-D-muramoyl-L-alanyl-D-glutamate + meso-2,6-diaminopimelate + ATP = UDP-N-acetyl-alpha-D-muramoyl-L-alanyl-gamma-D-glutamyl-meso-2,6-diaminopimelate + ADP + phosphate + H(+) [RHEA:23676]
Member: peptidoglycan glycosyltransferase (EC 2.4.99.28). Genes: mrcB (CWI80_11070, A0A432Z0P2), CWI80_10670 (A0A432Z2X6), ftsW (CWI80_04920, A0A432Z9R0), mrdB (CWI80_02640, A0A432ZA61)
  [GlcNAc-(1->4)-Mur2Ac(oyl-L-Ala-gamma-D-Glu-L-Lys-D-Ala-D-Ala)](n)-di-trans,octa-cis-undecaprenyl diphosphate + beta-D-GlcNAc-(1->4)-Mur2Ac(oyl-L-Ala-gamma-D-Glu-L-Lys-D-Ala-D-Ala)-di-trans,octa-cis-undecaprenyl diphosphate = [GlcNAc-(1->4)-Mur2Ac(oyl-L-Ala-gamma-D-Glu-L-Lys-D-Ala-D-Ala)](n+1)-di-trans,octa-cis-undecaprenyl diphosphate + di-trans,octa-cis-undecaprenyl diphosphate + H(+) [RHEA:23708]
Member: UDP-N-acetylmuramoyl-tripeptide--D-alanyl-D-alanine ligase (EC 6.3.2.10). Genes: murF (CWI80_04935, A0A432Z9W9)
  D-alanyl-D-alanine + UDP-N-acetyl-alpha-D-muramoyl-L-alanyl-gamma-D-glutamyl-meso-2,6-diaminopimelate + ATP = UDP-N-acetyl-alpha-D-muramoyl-L-alanyl-gamma-D-glutamyl-meso-2,6-diaminopimeloyl-D-alanyl-D-alanine + ADP + phosphate + H(+) [RHEA:28374]
Member: phospho-N-acetylmuramoyl-pentapeptide-transferase (EC 2.7.8.13). Genes: mraY (CWI80_04930, A0A432Z9V5)
  UDP-N-acetyl-alpha-D-muramoyl-L-alanyl-gamma-D-glutamyl-meso-2,6-diaminopimeloyl-D-alanyl-D-alanine + di-trans,octa-cis-undecaprenyl phosphate = di-trans,octa-cis-undecaprenyl diphospho-N-acetyl-alpha-D-muramoyl-L-alanyl-D-glutamyl-meso-2,6-diaminopimeloyl-D-alanyl-D-alanine + UMP [RHEA:28386]
Member: undecaprenyldiphospho-muramoylpentapeptide beta-N-acetylglucosaminyltransferase (EC 2.4.1.227). Genes: murG (CWI80_04915, A0A432Z9Q9)
  di-trans,octa-cis-undecaprenyl diphospho-N-acetyl-alpha-D-muramoyl-L-alanyl-D-glutamyl-meso-2,6-diaminopimeloyl-D-alanyl-D-alanine + UDP-N-acetyl-alpha-D-glucosamine = di-trans,octa-cis-undecaprenyl diphospho-[N-acetyl-alpha-D-glucosaminyl-(1->4)]-N-acetyl-alpha-D-muramoyl-L-alanyl-D-glutamyl-meso-2,6-diaminopimeloyl-D-alanyl-D-alanine + UDP + H(+) [RHEA:31227]
Other members. Genes: CWI80_02655 (A0A432Z8P5), mrdA (CWI80_02635, A0A432Z8V3), mviN (CWI80_03540, A0A432Z925), ftsI (CWI80_04945, A0A432ZBE1)
